UMP biosynthesis via de novo pathway in Allobacillus salarius

Class: Pyrimidine metabolism. Proteins placed by automatic annotation (unreviewed entries).

Sub-pathway: (S)-dihydroorotate from bicarbonate
Step 1 of 3: carbamoyl-phosphate synthase (glutamine-hydrolyzing) (EC 6.3.5.5); glutaminase (EC 3.5.1.2). Genes: carA (FPQ13_11200, A0A556PA26)
  hydrogencarbonate + L-glutamine + 2 ATP + H2O = carbamoyl phosphate + L-glutamate + 2 ADP + phosphate + 2 H(+) [RHEA:18633]
  L-glutamine + H2O = L-glutamate + NH4(+) [RHEA:15889]
Step 1 of 3: carbamoyl-phosphate synthase (glutamine-hydrolyzing) (EC 6.3.5.5); carbamoyl-phosphate synthase (ammonia) (EC 6.3.4.16). Genes: carB (FPQ13_11195, A0A556PA55)
  hydrogencarbonate + L-glutamine + 2 ATP + H2O = carbamoyl phosphate + L-glutamate + 2 ADP + phosphate + 2 H(+) [RHEA:18633]
  hydrogencarbonate + NH4(+) + 2 ATP = carbamoyl phosphate + 2 ADP + phosphate + 2 H(+) [RHEA:18029]
Step 2 of 3: aspartate carbamoyltransferase (EC 2.1.3.2). Genes: pyrB (FPQ13_11210, A0A556PA37)
  carbamoyl phosphate + L-aspartate = N-carbamoyl-L-aspartate + phosphate + H(+) [RHEA:20013]
Step 3 of 3: dihydroorotase (EC 3.5.2.3). Genes: pyrC (FPQ13_11205, A0A556PA63)
  (S)-dihydroorotate + H2O = N-carbamoyl-L-aspartate + H(+) [RHEA:24296]

Sub-pathway: orotate from (S)-dihydroorotate (NAD(+) route)
Step 1 of 1: dihydroorotate dehydrogenase (NAD(+)) (EC 1.3.1.14). Genes: pyrD (FPQ13_11185, A0A556PA61)
  (S)-dihydroorotate + NAD(+) = orotate + NADH + H(+) [RHEA:13513]
  (S)-dihydroorotate + A = orotate + AH2 [RHEA:18073]

Sub-pathway: UMP from orotate
Step 1 of 2: orotate phosphoribosyltransferase (EC 2.4.2.10). Genes: pyrE (FPQ13_11175, A0A556PA24)
  orotidine 5'-phosphate + diphosphate = orotate + 5-phospho-alpha-D-ribose 1-diphosphate [RHEA:10380]
Step 2 of 2: orotidine-5'-phosphate decarboxylase (EC 4.1.1.23). Genes: pyrF (FPQ13_11180, A0A556PA57)
  orotidine 5'-phosphate + H(+) = UMP + CO2 [RHEA:11596]

Not placed at a step:
Other members. Genes: pyrK (FPQ13_11190, A0A556PA31)
